L-cysteine biosynthesis in Paenibacillus xerothermodurans

Class: Amino-acid biosynthesis. Proteins placed by automatic annotation (unreviewed entries).

Sub-pathway: L-cysteine from L-serine
Step 1 of 2: serine O-acetyltransferase (EC 2.3.1.30). Genes: cysE (CBW46_020260, A0A2W1N697)
  L-serine + acetyl-CoA = O-acetyl-L-serine + CoA [RHEA:24560]
Step 2 of 2: cysteine synthase (EC 2.5.1.47). Genes: cysK (CBW46_019875, A0A2W1N3D4), cysK (CBW46_013185, A0A2W1NZT0)
  O-acetyl-L-serine + hydrogen sulfide = L-cysteine + acetate [RHEA:14829]
